FAD biosynthesis in Pseudomonas kribbensis

Class: Cofactor biosynthesis. Proteins placed by automatic annotation (unreviewed entries).

Sub-pathway: FAD from FMN
Step 1 of 1: FAD synthase (EC 2.7.7.2); riboflavin kinase (EC 2.7.1.26). Genes: DLD99_24705 (A0A345RW73)
  FMN + ATP + H(+) = FAD + diphosphate [RHEA:17237]
  riboflavin + ATP = FMN + ADP + H(+) [RHEA:14357]
